Cytoskeleton organisation > microfilament network > actin polymerisation > formin actin filament elongation factor activities > group-II formin
Acer truncatum, MapMan bin assignment (PLAZA 5.0)

Identifier: 20.2.2.6.2
Parent bin: Cytoskeleton organisation > microfilament network > actin polymerisation > formin actin filament elongation factor activities

Genes assigned to this bin (4):
Atru.chr6.2106, Atru.chr7.105, Atru.chr7.2543, Atru.chr9.324
